Nitrate reduction (assimilation) in Aquirufa nivalisilvae

Class: Nitrogen metabolism. Proteins placed by automatic annotation (unreviewed entries).

Other members. Genes: nirB (HME7025_00803, A0A2S2DTE9)
